Organism: Catellatospora coxensis. Proteins placed by automatic annotation (unreviewed entries).

Member: glutamate--cysteine ligase (EC 6.3.2.2). Genes: gshA (Cco03nite_10370, A0A8J3P5F6)
  L-cysteine + L-glutamate + ATP = gamma-L-glutamyl-L-cysteine + ADP + phosphate + H(+) [RHEA:13285]
Member: L-histidine N(alpha)-methyltransferase (EC 2.1.1.44). Genes: egtD (Cco03nite_10340, A0A8J3KSP4)
  L-histidine + 3 S-adenosyl-L-methionine = hercynine + 3 S-adenosyl-L-homocysteine + 3 H(+) [RHEA:38471]
Member: gamma-glutamyl hercynylcysteine S-oxide synthase (EC 1.14.99.50). Genes: egtB (Cco03nite_10360, A0A8J3P525)
  gamma-L-glutamyl-L-cysteine + hercynine + O2 = gamma-L-glutamyl-hercynylcysteine S-oxide + H2O [RHEA:42672]
Member: gamma-glutamyl hercynylcysteine S-oxide hydrolase (EC 3.5.1.118). Genes: egtC (Cco03nite_10350, A0A8J3L076)
  gamma-L-glutamyl-hercynylcysteine S-oxide + H2O = S-(hercyn-2-yl)-L-cysteine S-oxide + L-glutamate [RHEA:42684]

Pathway: ergothioneine biosynthesis (amino-acid biosynthesis) in Catellatospora coxensis.
